# Peroxisome - Propionibacterium australiense
KEGG pathway paus04146
Organism: Propionibacterium australiense (Prokaryotes > Bacteria > Actinomycetota > Propionibacterium)
Projected from a reference pathway through KEGG orthologs, so not all of it need apply to this organism.
Class: Cellular Processes > Transport and catabolism

## Genes
* fadD (NCTC13651_01644): Long-chain-fatty-acid--CoA ligase [K01897; EC 6.2.1.3]
* nudC (NCTC13651_01125): NAD+ diphosphatase [K03426; EC 3.6.1.22]
* sodA (NCTC13651_00790): superoxide dismutase, Fe-Mn family [K04564; EC 1.15.1.1]
